Gluconeogenesis in Cysteiniphilum QT6929

Genome GCF_030035755.1 (Gammaproteobacteria); 2 of 6 orthologous groups present.

- PckA, Phosphoenolpyruvate carboxykinase, ATP-dependent (COG1866; EC 4.1.1.49): NYP54_RS02475 (WP_283157026.1, 539 aa)
  oxaloacetate + ATP = phosphoenolpyruvate + ADP + CO2
- SuhB, Archaeal fructose-1,6-bisphosphatase (COG0483; EC 3.1.3.11): NYP54_RS11390 (WP_151192642.1, 268 aa)
  beta-D-fructose 1,6-bisphosphate + H2O = beta-D-fructose 6-phosphate + phosphate
Not found in this genome: PpsA (COG0574), PckG (COG1274), Fbp (COG0158), FbpC (COG3855)
